Transport, Inner Membrane in Desulfatiglans anilini DSM 4660
Subsystem of EMBL GEMs Desulfatiglans anilini DSM 4660, a genome-scale metabolic model of Desulfatiglans anilini DSM 4660. It holds 92 reactions and 43 genes.
The model file names no subsystems; reactions are grouped by the subsystem or pathway that their identifiers have in BiGG, VMH, KEGG or MetaCyc, so a group may be only a fragment of its pathway.

1. 1,2 diacylglycerol transport via flipping (periplasm to cytoplasm, n-C12:0)
   1,2-Diacyl-sn-glycerol (didodecanoyl, n-C12:0) [periplasm] -> 1,2-Diacyl-sn-glycerol (didodecanoyl, n-C12:0) [cytosol]

2. 1,2 diacylglycerol transport via flipping (periplasm to cytoplasm, n-C14:0)
   1,2-Diacyl-sn-glycerol (ditetradecanoyl, n-C14:0) [periplasm] -> 1,2-Diacyl-sn-glycerol (ditetradecanoyl, n-C14:0) [cytosol]

3. 1,2 diacylglycerol transport via flipping (periplasm to cytoplasm, n-C14:1)
   1,2-Diacyl-sn-glycerol (ditetradec-7-enoyl, n-C14:1) [periplasm] -> 1,2-Diacyl-sn-glycerol (ditetradec-7-enoyl, n-C14:1) [cytosol]

4. 1,2 diacylglycerol transport via flipping (periplasm to cytoplasm, n-C16:0)
   1,2-Diacyl-sn-glycerol (dihexadecanoyl, n-C16:0) [periplasm] -> 1,2-Diacyl-sn-glycerol (dihexadecanoyl, n-C16:0) [cytosol]

5. 1,2 diacylglycerol transport via flipping (periplasm to cytoplasm, n-C16:1)
   1,2-Diacyl-sn-glycerol (dihexadec-9-enoyl, n-C16:1) [periplasm] -> 1,2-Diacyl-sn-glycerol (dihexadec-9-enoyl, n-C16:1) [cytosol]

6. 1,2 diacylglycerol transport via flipping (periplasm to cytoplasm, n-C18:1)
   1,2-Diacyl-sn-glycerol (dioctadec-11-enoyl, n-C18:1) [periplasm] -> 1,2-Diacyl-sn-glycerol (dioctadec-11-enoyl, n-C18:1) [cytosol]

7. (R)-Propane-1,2-diol facilitated transport (periplasm)
   (R)-Propane-1,2-diol [periplasm] <-> (R)-Propane-1,2-diol [cytosol]

8. 2-Acyl-sn-glycero-3-phosphoethanolamine (n-C14:1) transporter via facilitated diffusion (periplasm)
   2-Acyl-sn-glycero-3-phosphoethanolamine (n-C14:1) [periplasm] -> 2-Acyl-sn-glycero-3-phosphoethanolamine (n-C14:1) [cytosol]

9. H+/Isovalerate symport (periplasm)
   H+ [periplasm] + 3-Methylbutanoic acid [periplasm] -> H+ [cytosol] + 3-Methylbutanoic acid [cytosol]
   Genes: WP_028321514.1

10. Na+/Isovalerate symport (periplasm)
   Sodium [periplasm] + 3-Methylbutanoic acid [periplasm] -> Sodium [cytosol] + 3-Methylbutanoic acid [cytosol]
   Genes: WP_028321514.1

11. 4 hydroxyphenylacetate transport in via proton symport periplasm
   H+ [periplasm] + 4-Hydroxyphenylacetate [periplasm] -> H+ [cytosol] + 4-Hydroxyphenylacetate [cytosol]
   Genes: WP_084517281.1

12. 5-Dehydro-D-gluconate transport via proton symport, reversible (periplasm)
   5-Dehydro-D-gluconate [periplasm] + H+ [periplasm] <-> 5-Dehydro-D-gluconate [cytosol] + H+ [cytosol]

13. Acetate reversible transport via proton symport (periplasm)
   Acetate [periplasm] + H+ [periplasm] <-> Acetate [cytosol] + H+ [cytosol]
   Genes: WP_028321514.1

14. Na+/Acetate symport (periplasm)
   Acetate [periplasm] + Sodium [periplasm] <-> Acetate [cytosol] + Sodium [cytosol]
   Genes: WP_028321514.1

15. D-alanyl-D-alanine (DalaDala) transport via ABC system (periplasm)
   ATP [cytosol] + H2O [cytosol] + D-Alanyl-D-alanine [periplasm] -> ADP [cytosol] + D-Alanyl-D-alanine [cytosol] + H+ [cytosol] + Phosphate [cytosol]
   Genes: WP_028320852.1 and WP_028321164.1 and WP_028321166.1 and WP_084516986.1 and WP_084517023.1

16. Butanol transport via proton symport (periplasm)
   H+ [periplasm] + Butanol [periplasm] <-> H+ [cytosol] + Butanol [cytosol]

17. Butyrate transport via proton symport, reversible (periplasm)
   Butyrate (n-C4:0) [periplasm] + H+ [periplasm] <-> Butyrate (n-C4:0) [cytosol] + H+ [cytosol]
   Genes: WP_028321514.1

18. Butyrate transport via sodium symport (periplasm)
   Butyrate (n-C4:0) [periplasm] + Sodium [periplasm] -> Butyrate (n-C4:0) [cytosol] + Sodium [cytosol]
   Genes: WP_028321514.1

19. Calcium transport via ABC system (periplasm), EC 3.6.3.8
   ATP [cytosol] + H2O [cytosol] + Calcium [periplasm] -> ADP [cytosol] + Calcium [cytosol] + H+ [cytosol] + Phosphate [cytosol]
   Genes: WP_028321637.1

20. Cadmium (Cd+2) transport out via proton antiport (periplasm)
   Cadmium [cytosol] + H+ [periplasm] + Potassium [periplasm] -> H+ [cytosol] + Potassium [cytosol] + Cadmium [periplasm]
   Genes: WP_028321860.1 and WP_051184770.1 and WP_051184772.1 and WP_051184773.1

21. L-Cysteinylglycine (Cys-Gly) transport via ABC system (periplasm)
   ATP [cytosol] + H2O [cytosol] + Cys-Gly [periplasm] -> ADP [cytosol] + Cys-Gly [cytosol] + H+ [cytosol] + Phosphate [cytosol]
   Genes: WP_028320852.1 and WP_028321164.1 and WP_028321166.1 and WP_084516986.1 and WP_084517023.1

22. Chitobiose transport via PEP:Pyr PTS (periplasm)
   Phosphoenolpyruvate [cytosol] + N,N'-diacetylchitobiose [periplasm] -> Diacetylchitobiose-6-phosphate [cytosol] + Pyruvate [cytosol]
   Genes: WP_028320554.1

23. Pyruvate reversible transport via proton symport (periplasm)
   H+ [periplasm] + Pyruvate [periplasm] <-> H+ [cytosol] + Pyruvate [cytosol]
   Genes: WP_028321514.1

24. CO2 transporter via diffusion (periplasm)
   CO2 [periplasm] <-> CO2 [cytosol]
   Genes: none (spontaneous)

25. Cobalt transport out via proton antiporter (periplasm)
   Co2+ [cytosol] + H+ [periplasm] + Potassium [periplasm] -> H+ [cytosol] + Potassium [cytosol] + Co2+ [periplasm]
   Genes: WP_028321860.1 and WP_051184770.1 and WP_051184772.1 and WP_051184773.1

26. L-cysteine export via facilitated transport
   L-Cysteine [cytosol] -> L-Cysteine [periplasm]
   Genes: WP_035254119.1

27. D-alanine transport in via proton symport (periplasm)
   D-Alanine [periplasm] + H+ [periplasm] -> D-Alanine [cytosol] + H+ [cytosol]

28. M-diaminopimelic acid ABC transport (periplasm)
   ATP [cytosol] + H2O [cytosol] + Meso-2,6-Diaminoheptanedioate [periplasm] -> Meso-2,6-Diaminoheptanedioate [cytosol] + ADP [cytosol] + H+ [cytosol] + Phosphate [cytosol]

29. Ethanol reversible transport via diffusion (periplasm)
   Ethanol [periplasm] <-> Ethanol [cytosol]
   Genes: none (spontaneous)

30. Iron(II) transport out via antiport (periplasm)
   Fe2+ [cytosol] + H+ [periplasm] + Potassium [periplasm] -> H+ [cytosol] + Potassium [cytosol] + Fe2+ [periplasm]
   Genes: WP_028321860.1 and WP_051184770.1 and WP_051184772.1 and WP_051184773.1

31. Formate transport via diffusion (cytoplasm to periplasm)
   Formate [cytosol] -> Formate [periplasm]

32. D-galacturonate transport via proton symport, reversible (periplasm)
   D-Galacturonate [periplasm] + H+ [periplasm] <-> D-Galacturonate [cytosol] + H+ [cytosol]
   Genes: WP_028319850.1

33. D-glucuronate transport via proton symport, reversible (periplasm)
   D-Glucuronate [periplasm] + H+ [periplasm] <-> D-Glucuronate [cytosol] + H+ [cytosol]
   Genes: WP_028319850.1

34. Glycerol-3-phosphate : phosphate antiporter (periplasm)
   Phosphate [cytosol] + Glycerol 3-phosphate [periplasm] -> Glycerol 3-phosphate [cytosol] + Phosphate [periplasm]

35. Glycerol transport via channel (periplasm)
   Glycerol [cytosol] <-> Glycerol [periplasm]
   Genes: none (spontaneous)

36. Guanine transport via diffusion (periplasm)
   Guanine [periplasm] <-> Guanine [cytosol]
   Genes: WP_051185041.1

37. H2O transport via diffusion (periplasm)
   H2O [periplasm] <-> H2O [cytosol]
   Genes: none (spontaneous)

38. Hydrogen transport diffusion (periplasm)
   H2 [periplasm] <-> H2 [cytosol]
   Genes: none (spontaneous)

39. Hypoxanthine transport (periplasm)
   Hypoxanthine [periplasm] <-> Hypoxanthine [cytosol]

40. L-isoleucine transport via ABC system (periplasm)
   ATP [cytosol] + H2O [cytosol] + L-Isoleucine [periplasm] -> ADP [cytosol] + H+ [cytosol] + L-Isoleucine [cytosol] + Phosphate [cytosol]
   Genes: (WP_028320912.1 and WP_028321169.1 and WP_028321170.1 and WP_028321171.1 and WP_051184658.1) or (WP_028320914.1 and WP_028321170.1 and WP_028321172.1 and WP_028322514.1 and WP_051184658.1) or (WP_028321170.1 and WP_028321171.1 and WP_028321172.1 and WP_028322514.1 and WP_051184658.1) or (WP_028321170.1 and WP_028321172.1 and WP_028321697.1 and WP_028322514.1 and WP_051184658.1) or (WP_028321170.1 and WP_028321172.1 and WP_028322164.1 and WP_028322514.1 and WP_051184658.1) or (WP_028321170.1 and WP_028321172.1 and WP_028322514.1 and WP_051184639.1 and WP_051184658.1) or (WP_028321172.1 and WP_028321991.1 and WP_028321992.1 and WP_028321993.1 and WP_028321994.1)

41. KDO(2)-lipid IV A transport via ABC system (periplasm)
   ATP [cytosol] + H2O [cytosol] + KDO(2)-lipid IV(A) [cytosol] -> ADP [cytosol] + H+ [cytosol] + Phosphate [cytosol] + KDO(2)-lipid IV(A) [periplasm]
   Genes: WP_028320065.1 or WP_051184472.1

42. L-leucine transport via ABC system (periplasm)
   ATP [cytosol] + H2O [cytosol] + L-Leucine [periplasm] -> ADP [cytosol] + H+ [cytosol] + L-Leucine [cytosol] + Phosphate [cytosol]
   Genes: (WP_028321170.1 and WP_028321171.1 and WP_028321172.1 and WP_051184658.1) or (WP_028320912.1 and WP_028321169.1 and WP_028321170.1 and WP_028321171.1 and WP_051184658.1) or (WP_028320914.1 and WP_028321170.1 and WP_028321172.1 and WP_028322514.1 and WP_051184658.1) or (WP_028321170.1 and WP_028321171.1 and WP_028321172.1 and WP_028322514.1 and WP_051184658.1) or (WP_028321170.1 and WP_028321172.1 and WP_028321697.1 and WP_028322514.1 and WP_051184658.1) or (WP_028321170.1 and WP_028321172.1 and WP_028322164.1 and WP_028322514.1 and WP_051184658.1) or (WP_028321170.1 and WP_028321172.1 and WP_028322514.1 and WP_051184639.1 and WP_051184658.1) or (WP_028321172.1 and WP_028321991.1 and WP_028321992.1 and WP_028321993.1 and WP_028321994.1)

43. Methanol reversible transport via diffusion (periplasm)
   Methanol [periplasm] <-> Methanol [cytosol]
   Genes: none (spontaneous)

44. Nitrogen exchange, diffusion (periplasm)
   Nitrogen [periplasm] <-> Nitrogen [cytosol]

45. Nickel transport out via antiport (periplasm)
   Nickel [cytosol] + H+ [periplasm] + Potassium [periplasm] -> H+ [cytosol] + Potassium [cytosol] + Nickel [periplasm]
   Genes: WP_028321860.1 and WP_051184770.1 and WP_051184772.1 and WP_051184773.1

46. Phosphatidate transport via ABC system (n-C12:0, periplasm)
   ATP [cytosol] + H2O [cytosol] + 1,2-didodecanoyl-sn-glycerol 3-phosphate [cytosol] -> ADP [cytosol] + H+ [cytosol] + Phosphate [cytosol] + 1,2-didodecanoyl-sn-glycerol 3-phosphate [periplasm]
   Genes: WP_028320065.1 or WP_051184472.1

47. Phosphatidate transport via ABC system (n-C14:0, periplasm)
   ATP [cytosol] + H2O [cytosol] + 1,2-ditetradecanoyl-sn-glycerol 3-phosphate [cytosol] -> ADP [cytosol] + H+ [cytosol] + Phosphate [cytosol] + 1,2-ditetradecanoyl-sn-glycerol 3-phosphate [periplasm]
   Genes: WP_028320065.1 or WP_051184472.1

48. Phosphatidate transport via ABC system (n-C14:1, periplasm)
   ATP [cytosol] + H2O [cytosol] + 1,2-ditetradec-7-enoyl-sn-glycerol 3-phosphate [cytosol] -> ADP [cytosol] + H+ [cytosol] + Phosphate [cytosol] + 1,2-ditetradec-7-enoyl-sn-glycerol 3-phosphate [periplasm]
   Genes: WP_028320065.1 or WP_051184472.1

49. Phosphatidate transport via ABC system (n-C16:0, periplasm)
   ATP [cytosol] + H2O [cytosol] + 1,2-dihexadecanoyl-sn-glycerol 3-phosphate [cytosol] -> ADP [cytosol] + H+ [cytosol] + Phosphate [cytosol] + 1,2-dihexadecanoyl-sn-glycerol 3-phosphate [periplasm]
   Genes: WP_028320065.1 or WP_051184472.1

50. Phosphatidate transport via ABC system (n-C16:1, periplasm)
   ATP [cytosol] + H2O [cytosol] + 1,2-dihexadec-9-enoyl-sn-glycerol 3-phosphate [cytosol] -> ADP [cytosol] + H+ [cytosol] + Phosphate [cytosol] + 1,2-dihexadec-9-enoyl-sn-glycerol 3-phosphate [periplasm]
   Genes: WP_028320065.1 or WP_051184472.1

51. Phosphatidate transport via ABC system (n-C18:0, periplasm)
   ATP [cytosol] + H2O [cytosol] + 1,2-dioctadecanoyl-sn-glycerol 3-phosphate [cytosol] -> ADP [cytosol] + H+ [cytosol] + Phosphate [cytosol] + 1,2-dioctadecanoyl-sn-glycerol 3-phosphate [periplasm]
   Genes: WP_028320065.1 or WP_051184472.1

52. Phosphatidate transport via ABC system (n-C18:1, periplasm)
   ATP [cytosol] + H2O [cytosol] + 1,2-dioctadec-11-enoyl-sn-glycerol 3-phosphate [cytosol] -> ADP [cytosol] + H+ [cytosol] + Phosphate [cytosol] + 1,2-dioctadec-11-enoyl-sn-glycerol 3-phosphate [periplasm]
   Genes: WP_028320065.1 or WP_051184472.1

53. Phenylacetic acid transport via sodium symport MSF
   Sodium [periplasm] + Phenylacetic acid [periplasm] <-> Sodium [cytosol] + Phenylacetic acid [cytosol]

54. Phosphatidylethanolamine transport via ABC system (n-C12:0, periplasm)
   ATP [cytosol] + H2O [cytosol] + Phosphatidylethanolamine (didodecanoyl, n-C12:0) [cytosol] -> ADP [cytosol] + H+ [cytosol] + Phosphate [cytosol] + Phosphatidylethanolamine (didodecanoyl, n-C12:0) [periplasm]
   Genes: WP_028320065.1 or WP_051184385.1 or WP_051184472.1

55. Phosphatidylethanolamine transport via ABC system (n-C14:0, periplasm)
   ATP [cytosol] + H2O [cytosol] + Phosphatidylethanolamine (ditetradecanoyl, n-C14:0) [cytosol] -> ADP [cytosol] + H+ [cytosol] + Phosphate [cytosol] + Phosphatidylethanolamine (ditetradecanoyl, n-C14:0) [periplasm]
   Genes: WP_028320065.1 or WP_051184472.1

56. Phosphatidylethanolamine transport via ABC system (n-C14:1, periplasm)
   ATP [cytosol] + H2O [cytosol] + Phosphatidylethanolamine (ditetradec-7-enoyl, n-C14:1) [cytosol] -> ADP [cytosol] + H+ [cytosol] + Phosphate [cytosol] + Phosphatidylethanolamine (ditetradec-7-enoyl, n-C14:1) [periplasm]
   Genes: WP_028320065.1 or WP_051184472.1

57. Phosphatidylethanolamine transport via ABC system (n-C16:0, periplasm)
   ATP [cytosol] + H2O [cytosol] + Phosphatidylethanolamine (dihexadecanoyl, n-C16:0) [cytosol] -> ADP [cytosol] + H+ [cytosol] + Phosphate [cytosol] + Phosphatidylethanolamine (dihexadecanoyl, n-C16:0) [periplasm]
   Genes: WP_028320065.1 or WP_051184385.1 or WP_051184472.1

58. Phosphatidylethanolamine transport via ABC system (n-C16:1, periplasm)
   ATP [cytosol] + H2O [cytosol] + Phosphatidylethanolamine (dihexadec-9enoyl, n-C16:1) [cytosol] -> ADP [cytosol] + H+ [cytosol] + Phosphate [cytosol] + Phosphatidylethanolamine (dihexadec-9enoyl, n-C16:1) [periplasm]
   Genes: WP_028320065.1 or WP_051184385.1 or WP_051184472.1

59. Phosphatidylethanolamine transport via ABC system (n-C18:0, periplasm)
   ATP [cytosol] + H2O [cytosol] + Phosphatidylethanolamine (dioctadecanoyl, n-C18:0) [cytosol] -> ADP [cytosol] + H+ [cytosol] + Phosphate [cytosol] + Phosphatidylethanolamine (dioctadecanoyl, n-C18:0) [periplasm]
   Genes: WP_028320065.1 or WP_051184385.1 or WP_051184472.1

60. Phosphatidylethanolamine transport via ABC system (n-C18:1, periplasm)
   ATP [cytosol] + H2O [cytosol] + Phosphatidylethanolamine (dioctadec-11-enoyl, n-C18:1) [cytosol] -> ADP [cytosol] + H+ [cytosol] + Phosphate [cytosol] + Phosphatidylethanolamine (dioctadec-11-enoyl, n-C18:1) [periplasm]
   Genes: WP_028320065.1 or WP_051184385.1 or WP_051184472.1

61. Phosphatidylglycerol transport via ABC system (n-C12:0, periplasm)
   ATP [cytosol] + H2O [cytosol] + Phosphatidylglycerol (didodecanoyl, n-C12:0) [cytosol] -> ADP [cytosol] + H+ [cytosol] + Phosphate [cytosol] + Phosphatidylglycerol (didodecanoyl, n-C12:0) [periplasm]
   Genes: WP_028320065.1 or WP_051184472.1

62. Phosphatidylglycerol transport via ABC system (n-C14:0, periplasm)
   ATP [cytosol] + H2O [cytosol] + Phosphatidylglycerol (ditetradecanoyl, n-C14:0) [cytosol] -> ADP [cytosol] + H+ [cytosol] + Phosphate [cytosol] + Phosphatidylglycerol (ditetradecanoyl, n-C14:0) [periplasm]
   Genes: WP_028320065.1 or WP_051184472.1

63. Phosphatidylglycerol transport via ABC system (n-C14:1, periplasm)
   ATP [cytosol] + H2O [cytosol] + Phosphatidylglycerol (ditetradec-7-enoyl, n-C14:1) [cytosol] -> ADP [cytosol] + H+ [cytosol] + Phosphate [cytosol] + Phosphatidylglycerol (ditetradec-7-enoyl, n-C14:1) [periplasm]
   Genes: WP_028320065.1 or WP_051184472.1

64. Phosphatidylglycerol transport via ABC system (n-C16:0, periplasm)
   ATP [cytosol] + H2O [cytosol] + Phosphatidylglycerol (dihexadecanoyl, n-C16:0) [cytosol] -> ADP [cytosol] + H+ [cytosol] + Phosphate [cytosol] + Phosphatidylglycerol (dihexadecanoyl, n-C16:0) [periplasm]
   Genes: WP_028320065.1 or WP_051184472.1

65. Phosphatidylglycerol transport via ABC system (n-C16:1, periplasm)
   ATP [cytosol] + H2O [cytosol] + Phosphatidylglycerol (dihexadec-9-enoyl, n-C16:1) [cytosol] -> ADP [cytosol] + H+ [cytosol] + Phosphate [cytosol] + Phosphatidylglycerol (dihexadec-9-enoyl, n-C16:1) [periplasm]
   Genes: WP_028320065.1 or WP_051184472.1

66. Phosphatidylglycerol transport via ABC system (n-C18:0, periplasm)
   ATP [cytosol] + H2O [cytosol] + Phosphatidylglycerol (dioctadecanoyl, n-C18:0) [cytosol] -> ADP [cytosol] + H+ [cytosol] + Phosphate [cytosol] + Phosphatidylglycerol (dioctadecanoyl, n-C18:0) [periplasm]
   Genes: WP_028320065.1 or WP_051184472.1

67. Phosphatidylglycerol transport via ABC system (n-C18:1, periplasm)
   ATP [cytosol] + H2O [cytosol] + Phosphatidylglycerol (dioctadec-11-enoyl, n-C18:1) [cytosol] -> ADP [cytosol] + H+ [cytosol] + Phosphate [cytosol] + Phosphatidylglycerol (dioctadec-11-enoyl, n-C18:1) [periplasm]
   Genes: WP_028320065.1 or WP_051184472.1

68. Phosphatidylglycerophosphate transport via ABC system (n-C12:0, periplasm)
   ATP [cytosol] + H2O [cytosol] + Phosphatidylglycerophosphate (didodecanoyl, n-C12:0) [cytosol] -> ADP [cytosol] + H+ [cytosol] + Phosphate [cytosol] + Phosphatidylglycerophosphate (didodecanoyl, n-C12:0) [periplasm]
   Genes: WP_028320065.1 or WP_051184385.1 or WP_051184472.1

69. Phosphatidylglycerophosphate transport via ABC system (n-C14:0, periplasm)
   ATP [cytosol] + H2O [cytosol] + Phosphatidylglycerophosphate (ditetradecanoyl, n-C14:0) [cytosol] -> ADP [cytosol] + H+ [cytosol] + Phosphate [cytosol] + Phosphatidylglycerophosphate (ditetradecanoyl, n-C14:0) [periplasm]
   Genes: WP_028320065.1 or WP_051184472.1

70. Phosphatidylglycerophosphate transport via ABC system (n-C14:1, periplasm)
   ATP [cytosol] + H2O [cytosol] + Phosphatidylglycerophosphate (ditetradec-7-enoyl, n-C14:1) [cytosol] -> ADP [cytosol] + H+ [cytosol] + Phosphate [cytosol] + Phosphatidylglycerophosphate (ditetradec-7-enoyl, n-C14:1) [periplasm]
   Genes: WP_028320065.1 or WP_051184472.1

71. Phosphatidylglycerophosphate transport via ABC system (n-C16:0, periplasm)
   ATP [cytosol] + H2O [cytosol] + Phosphatidylglycerophosphate (dihexadecanoyl, n-C16:0) [cytosol] -> ADP [cytosol] + H+ [cytosol] + Phosphate [cytosol] + Phosphatidylglycerophosphate (dihexadecanoyl, n-C16:0) [periplasm]
   Genes: WP_028320065.1 or WP_051184385.1 or WP_051184472.1

72. Phosphatidylglycerophosphate transport via ABC system (n-C16:1, periplasm)
   ATP [cytosol] + H2O [cytosol] + Phosphatidylglycerophosphate (dihexadec-9-enoyl, n-C16:1) [cytosol] -> ADP [cytosol] + H+ [cytosol] + Phosphate [cytosol] + Phosphatidylglycerophosphate (dihexadec-9-enoyl, n-C16:1) [periplasm]
   Genes: WP_028320065.1 or WP_051184385.1 or WP_051184472.1

73. Phosphatidylglycerophosphate transport via ABC system (n-C18:0, periplasm)
   ATP [cytosol] + H2O [cytosol] + Phosphatidylglycerophosphate (dioctadecanoyl, n-C18:0) [cytosol] -> ADP [cytosol] + H+ [cytosol] + Phosphate [cytosol] + Phosphatidylglycerophosphate (dioctadecanoyl, n-C18:0) [periplasm]
   Genes: WP_028320065.1 or WP_051184385.1 or WP_051184472.1

74. Phosphatidylglycerophosphate transport via ABC system (n-C18:1, periplasm)
   ATP [cytosol] + H2O [cytosol] + Phosphatidylglycerophosphate (dioctadec-11-enoyl, n-C18:1) [cytosol] -> ADP [cytosol] + H+ [cytosol] + Phosphate [cytosol] + Phosphatidylglycerophosphate (dioctadec-11-enoyl, n-C18:1) [periplasm]
   Genes: WP_028320065.1 or WP_051184385.1 or WP_051184472.1

75. Protoheme transport via ABC system (periplasm), EC 3.6.3.41
   ATP [cytosol] + H2O [cytosol] + Protoheme [cytosol] -> ADP [cytosol] + H+ [cytosol] + Phosphate [cytosol] + Protoheme [periplasm]
   Genes: WP_028320049.1 and WP_035252997.1 and WP_051184380.1

76. Phenol transport in via proton symport (periplasm)
   H+ [periplasm] + Phenol [periplasm] -> H+ [cytosol] + Phenol [cytosol]

77. Phosphate transport in via three Na+ symporter (periplasm)
   3 Sodium [periplasm] + Phosphate [periplasm] -> 3 Sodium [cytosol] + Phosphate [cytosol]
   Genes: WP_028321216.1

78. Inorganic diphosphatase (one proton translocation) (periplasm), EC 3.6.1.1
   H2O [cytosol] + Diphosphate [cytosol] -> 2 Phosphate [cytosol] + H+ [periplasm]
   Genes: WP_028319976.1

79. H+/Propionate symporter (periplasm)
   H+ [periplasm] + Propionate (n-C3:0) [periplasm] -> H+ [cytosol] + Propionate (n-C3:0) [cytosol]
   Genes: WP_028321514.1

80. Na+/Propionate symporter (periplasm)
   Sodium [periplasm] + Propionate (n-C3:0) [periplasm] -> Sodium [cytosol] + Propionate (n-C3:0) [cytosol]
   Genes: WP_028321514.1

81. Pyruvate transport via sodium symport
   Sodium [periplasm] + Pyruvate [periplasm] -> Sodium [cytosol] + Pyruvate [cytosol]
   Genes: WP_028321514.1

82. Salmochelin S4 transport via ABC system periplasm
   ATP [cytosol] + H2O [cytosol] + Salmochelin-S4 [cytosol] -> ADP [cytosol] + H+ [cytosol] + Phosphate [cytosol] + Salmochelin-S4 [periplasm]

83. L-threonine transport via ABC system (periplasm)
   ATP [cytosol] + H2O [cytosol] + L-Threonine [periplasm] -> ADP [cytosol] + H+ [cytosol] + Phosphate [cytosol] + L-Threonine [cytosol]
   Genes: (WP_028320912.1 and WP_028321169.1 and WP_028321170.1 and WP_028321171.1 and WP_051184658.1) or (WP_028320914.1 and WP_028321170.1 and WP_028321172.1 and WP_028322514.1 and WP_051184658.1) or (WP_028321170.1 and WP_028321171.1 and WP_028321172.1 and WP_028322514.1 and WP_051184658.1) or (WP_028321170.1 and WP_028321172.1 and WP_028321697.1 and WP_028322514.1 and WP_051184658.1) or (WP_028321170.1 and WP_028321172.1 and WP_028322164.1 and WP_028322514.1 and WP_051184658.1) or (WP_028321170.1 and WP_028321172.1 and WP_028322514.1 and WP_051184639.1 and WP_051184658.1)

84. Toluene transport via diffusion
   Toluene [periplasm] <-> Toluene [cytosol]

85. L-valine transport via ABC system (periplasm)
   ATP [cytosol] + H2O [cytosol] + L-Valine [periplasm] -> ADP [cytosol] + H+ [cytosol] + Phosphate [cytosol] + L-Valine [cytosol]
   Genes: (WP_028320912.1 and WP_028321169.1 and WP_028321170.1 and WP_028321171.1 and WP_051184658.1) or (WP_028320914.1 and WP_028321170.1 and WP_028321172.1 and WP_028322514.1 and WP_051184658.1) or (WP_028321170.1 and WP_028321171.1 and WP_028321172.1 and WP_028322514.1 and WP_051184658.1) or (WP_028321170.1 and WP_028321172.1 and WP_028321697.1 and WP_028322514.1 and WP_051184658.1) or (WP_028321170.1 and WP_028321172.1 and WP_028322164.1 and WP_028322514.1 and WP_051184658.1) or (WP_028321170.1 and WP_028321172.1 and WP_028322514.1 and WP_051184639.1 and WP_051184658.1) or (WP_028321172.1 and WP_028321991.1 and WP_028321992.1 and WP_028321993.1 and WP_028321994.1)

86. Xanthine transport in via proton symport (periplasm)
   H+ [periplasm] + Xanthine [periplasm] -> H+ [cytosol] + Xanthine [cytosol]
   Genes: WP_051185041.1

87. Xanthine reversible transport (periplasm)
   Xanthine [periplasm] <-> Xanthine [cytosol]

88. Zinc transport out via antiport (periplasm)
   Zinc [cytosol] + H+ [periplasm] + Potassium [periplasm] -> H+ [cytosol] + Potassium [cytosol] + Zinc [periplasm]
   Genes: WP_028321860.1 and WP_051184770.1 and WP_051184772.1 and WP_051184773.1

89. Glutathione export via ABC system (cytoplasm to periplasm)
   ATP [cytosol] + Reduced glutathione [cytosol] + H2O [cytosol] -> ADP [cytosol] + H+ [cytosol] + Phosphate [cytosol] + Reduced glutathione [periplasm]
   Genes: WP_028320065.1

90. Reduced glutathione via ABC system (periplasm)
   ATP [cytosol] + H2O [cytosol] + Reduced glutathione [periplasm] -> ADP [cytosol] + Reduced glutathione [cytosol] + H+ [cytosol] + Phosphate [cytosol]
   Genes: WP_028320852.1 and WP_028321164.1 and WP_028321166.1 and WP_051184657.1

91. Indole transport via proton symport, irreversible (periplasm)
   H+ [cytosol] + Indole [cytosol] -> H+ [periplasm] + Indole [periplasm]
   Genes: WP_051185066.1 or WP_084517399.1 or (WP_035254929.1 and WP_051185066.1)

92. Indole transport via proton symport, reversible (periplasm)
   H+ [periplasm] + Indole [periplasm] <-> H+ [cytosol] + Indole [cytosol]

Genes: WP_028321514.1, WP_084517281.1, WP_028320852.1, WP_028321164.1, WP_028321166.1, WP_084516986.1, WP_084517023.1, WP_028321637.1, WP_028321860.1, WP_051184770.1, WP_051184772.1, WP_051184773.1, WP_028320554.1, WP_035254119.1, WP_028319850.1, WP_028320065.1, WP_051184657.1, WP_051185041.1, WP_028320912.1, WP_028321169.1, WP_028321170.1, WP_028321171.1, WP_051184658.1, WP_028320914.1, WP_028321172.1, WP_028322514.1, WP_028321697.1, WP_028322164.1, WP_051184639.1, WP_028321991.1, WP_028321992.1, WP_028321993.1, WP_028321994.1, WP_051185066.1, WP_084517399.1, WP_035254929.1, WP_051184472.1, WP_051184385.1, WP_028320049.1, WP_035252997.1, WP_051184380.1, WP_028321216.1, WP_028319976.1